L-lysine biosynthesis via DAP pathway in Photorhabdus namnaonensis

Class: Amino-acid biosynthesis. Proteins placed by automatic annotation (unreviewed entries).

Sub-pathway: (S)-tetrahydrodipicolinate from L-aspartate
Step 1 of 4: aspartate kinase (EC 2.7.2.4). Genes: lysC (Phpb_01698, A0A1B8YIW9)
  L-aspartate + ATP = 4-phospho-L-aspartate + ADP [RHEA:23776]
Step 1 of 4: aspartate kinase (EC 2.7.2.4); homoserine dehydrogenase (EC 1.1.1.3). Genes: thrA (Phpb_00933, A0A1B8YLI4), metL (Phpb_00039, A0A1B8YNW1)
  L-aspartate + ATP = 4-phospho-L-aspartate + ADP [RHEA:23776]
  L-homoserine + NAD(+) = L-aspartate 4-semialdehyde + NADH + H(+) [RHEA:15757]
  L-homoserine + NADP(+) = L-aspartate 4-semialdehyde + NADPH + H(+) [RHEA:15761]
Step 2 of 4: aspartate-semialdehyde dehydrogenase (EC 1.2.1.11). Genes: asd_2 (Phpb_02262, A0A1B8YHN8), asd_1 (Phpb_00245, A0A1B8YNT0)
  L-aspartate 4-semialdehyde + phosphate + NADP(+) = 4-phospho-L-aspartate + NADPH + H(+) [RHEA:24284]
Step 3 of 4: 4-hydroxy-tetrahydrodipicolinate synthase (EC 4.3.3.7). Genes: dapA_1 (Phpb_03435, A0A1B8YDZ6)
  L-aspartate 4-semialdehyde + pyruvate = (2S,4S)-4-hydroxy-2,3,4,5-tetrahydrodipicolinate + H2O + H(+) [RHEA:34171]
Step 4 of 4: 4-hydroxy-tetrahydrodipicolinate reductase (EC 1.17.1.8). Genes: dapB (Phpb_04253, A0A1B8YC22)
  (S)-2,3,4,5-tetrahydrodipicolinate + NAD(+) + H2O = (2S,4S)-4-hydroxy-2,3,4,5-tetrahydrodipicolinate + NADH + H(+) [RHEA:35323]
  (S)-2,3,4,5-tetrahydrodipicolinate + NADP(+) + H2O = (2S,4S)-4-hydroxy-2,3,4,5-tetrahydrodipicolinate + NADPH + H(+) [RHEA:35331]

Sub-pathway: LL-2,6-diaminopimelate from (S)-tetrahydrodipicolinate (succinylase route)
Step 1 of 3: 2,3,4,5-tetrahydropyridine-2,6-dicarboxylate N-succinyltransferase (EC 2.3.1.117). Genes: dapD (Phpb_04203, A0A1B8YC64)
  (S)-2,3,4,5-tetrahydrodipicolinate + succinyl-CoA + H2O = (S)-2-succinylamino-6-oxoheptanedioate + CoA [RHEA:17325]
Step 2 of 3: succinyldiaminopimelate transaminase (EC 2.6.1.17); acetylornithine transaminase (EC 2.6.1.11). Genes: astC (Phpb_01478, A0A1B8YJP4), argD_1 (Phpb_01339, A0A1B8YK86)
  N-succinyl-(2S,6S)-2,6-diaminopimelate + 2-oxoglutarate = (S)-2-succinylamino-6-oxoheptanedioate + L-glutamate [RHEA:11960]
  N(2)-acetyl-L-ornithine + 2-oxoglutarate = N-acetyl-L-glutamate 5-semialdehyde + L-glutamate [RHEA:18049]
Step 3 of 3: succinyl-diaminopimelate desuccinylase (EC 3.5.1.18). Genes: dapE (Phpb_03460, A0A1B8YE21)
  N-succinyl-(2S,6S)-2,6-diaminopimelate + H2O = (2S,6S)-2,6-diaminopimelate + succinate [RHEA:22608]

Sub-pathway: DL-2,6-diaminopimelate from LL-2,6-diaminopimelate
Step 1 of 1: diaminopimelate epimerase (EC 5.1.1.7). Genes: dapF (Phpb_00458, A0A1B8YMV2)
  (2S,6S)-2,6-diaminopimelate = meso-2,6-diaminopimelate [RHEA:15393]

Sub-pathway: L-lysine from DL-2,6-diaminopimelate
Step 1 of 1: diaminopimelate decarboxylase (EC 4.1.1.20). Genes: lysA (Phpb_03137, A0A1B8YF79)
  meso-2,6-diaminopimelate + H(+) = L-lysine + CO2 [RHEA:15101]
